Protein lipoylation via endogenous pathway in Candidatus Naiadarchaeum limnaeum

Class: Protein modification. Proteins placed by automatic annotation (unreviewed entries).

Sub-pathway: protein N(6)-(lipoyl)lysine from octanoyl-[acyl-carrier-protein]
Step 2 of 2: lipoyl synthase (EC 2.8.1.8). Genes: lipA (H1016_04485, A0A832VAW9)
  [[Fe-S] cluster scaffold protein carrying a second [4Fe-4S](2+) cluster] + N(6)-octanoyl-L-lysyl-[protein] + 2 oxidized [2Fe-2S]-[ferredoxin] + 2 S-adenosyl-L-methionine + 4 H(+) = [[Fe-S] cluster scaffold protein] + N(6)-[(R)-dihydrolipoyl]-L-lysyl-[protein] + 4 Fe(3+) + 2 hydrogen sulfide + 2 5'-deoxyadenosine + 2 L-methionine + 2 reduced [2Fe-2S]-[ferredoxin] [RHEA:16585]
